A KEGG organism pathway
Organism: Corynebacterium glutamicum ATCC 13032 (Bielefeld) (Prokaryotes > Bacteria > Actinomycetota > Corynebacterium)
Derived from the reference map by orthology, which does not show that the pathway is active here.

Reactions
- 2-Bromomaleylacetate => 2-Maleylacetate. 2-Bromomaleylacetate + NADH + H+ <=> 2-Maleylacetate + NAD+ + Bromide (R07781, EC 1.3.1.32). Catalysed by maleylacetate reductase: tcbF (cg3386), tfdF (cg1310).
- 2-Fluorobenzoate => 2-Fluorocyclohexadiene-cis,cis-1,2-diol-1-carboxylate. 2-Fluorobenzoate + NADH + H+ + Oxygen <=> 2-Fluorocyclohexadiene-cis,cis-1,2-diol-1-carboxylate + NAD+ (R08100, EC 1.14.12.10). Catalysed by benzoate/toluate 1,2-dioxygenase subunit alpha: benA (cg2637); benzoate/toluate 1,2-dioxygenase subunit beta: benB (cg2638); benzoate/toluate 1,2-dioxygenase reductase component: benC (cg2639).
- 2-Fluorobenzoate => 6-Fluorocyclohexadiene-cis,cis-1,2-diol-1-carboxylate. 2-Fluorobenzoate + NADH + H+ + Oxygen <=> 6-Fluorocyclohexadiene-cis,cis-1,2-diol-1-carboxylate + NAD+ (R08101, EC 1.14.12.10). Catalysed by benzoate/toluate 1,2-dioxygenase subunit alpha: benA; benzoate/toluate 1,2-dioxygenase subunit beta: benB; benzoate/toluate 1,2-dioxygenase reductase component: benC.
- 3-Fluorocatechol => 2-Fluoro-cis,cis-muconate. 3-Fluorocatechol + Oxygen <=> 2-Fluoro-cis,cis-muconate (R08114, EC 1.13.11.1). Catalysed by catechol 1,2-dioxygenase: catA1 (cg2636).
- 4-Fluorocatechol => 3-Fluoro-cis,cis-muconate. 4-Fluorocatechol + Oxygen <=> 3-Fluoro-cis,cis-muconate (R08115, EC 1.13.11.1). Catalysed by catechol 1,2-dioxygenase: catA1.
- 3-Fluoro-cis,cis-muconate <=> 4-Fluoromuconolactone (R08116, EC 5.5.1.1). Catalysed by muconate cycloisomerase: catB (cg2635).
- 3-Fluorobenzoate => 3-Fluorocyclohexadiene-cis,cis-1,2-diol-1-carboxylate. 3-Fluorobenzoate + NADH + Oxygen + H+ <=> 3-Fluorocyclohexadiene-cis,cis-1,2-diol-1-carboxylate + NAD+ (R08108, EC 1.14.12.10). Catalysed by benzoate/toluate 1,2-dioxygenase subunit alpha: benA; benzoate/toluate 1,2-dioxygenase subunit beta: benB; benzoate/toluate 1,2-dioxygenase reductase component: benC.
- 3-Fluorocyclohexadiene-cis,cis-1,2-diol-1-carboxylate => 3-Fluorocatechol. 3-Fluorocyclohexadiene-cis,cis-1,2-diol-1-carboxylate + NAD+ <=> 3-Fluorocatechol + NADH + CO2 + H+ (R08111, EC 1.3.1.25). Catalysed by dihydroxycyclohexadiene carboxylate dehydrogenase: benD (cg2640).
- 3-Fluorobenzoate => 5-Fluorocyclohexadiene-cis,cis-1,2-diol-1-carboxylate. 3-Fluorobenzoate + NADH + H+ + Oxygen <=> 5-Fluorocyclohexadiene-cis,cis-1,2-diol-1-carboxylate + NAD+ (R08109, EC 1.14.12.10). Catalysed by benzoate/toluate 1,2-dioxygenase subunit alpha: benA; benzoate/toluate 1,2-dioxygenase subunit beta: benB; benzoate/toluate 1,2-dioxygenase reductase component: benC.
- 5-Fluorocyclohexadiene-cis,cis-1,2-diol-1-carboxylate => 4-Fluorocatechol. 5-Fluorocyclohexadiene-cis,cis-1,2-diol-1-carboxylate + NAD+ <=> 4-Fluorocatechol + NADH + CO2 + H+ (R08112, EC 1.3.1.25). Catalysed by dihydroxycyclohexadiene carboxylate dehydrogenase: benD.
- 4-Fluorobenzoate => 4-Fluorocyclohexadiene-cis,cis-1,2-diol-1-carboxylate. 4-Fluorobenzoate + NADH + H+ + Oxygen <=> 4-Fluorocyclohexadiene-cis,cis-1,2-diol-1-carboxylate + NAD+ (R08110, EC 1.14.12.10). Catalysed by benzoate/toluate 1,2-dioxygenase subunit alpha: benA; benzoate/toluate 1,2-dioxygenase subunit beta: benB; benzoate/toluate 1,2-dioxygenase reductase component: benC.
- 4-Fluorocyclohexadiene-cis,cis-1,2-diol-1-carboxylate => 4-Fluorocatechol. 4-Fluorocyclohexadiene-cis,cis-1,2-diol-1-carboxylate + NAD+ <=> 4-Fluorocatechol + NADH + CO2 + H+ (R08113, EC 1.3.1.25). Catalysed by dihydroxycyclohexadiene carboxylate dehydrogenase: benD.

Name of this pathway: Fluorobenzoate degradation - Corynebacterium glutamicum ATCC 13032 (Bielefeld)
KEGG pathway cgb00364
Class: Metabolism > Xenobiotics biodegradation and metabolism
